Pathway: Fc gamma R-mediated phagocytosis - Macrotis lagotis (bilby)
KEGG pathway mlao04666
Organism: Macrotis lagotis (bilby) (Eukaryotes > Animals > Mammals > other Metatheria)
Genes are placed on KEGG's reference pathway by orthology. The organism may not use every step.
Only part of this genome's gene assignments is listed here.
Class: Organismal Systems > Immune system

Interactions and regulation (reference wiring, genes placed by orthology):
  Key: -> activation, -| inhibition, => induced expression, =| repressed expression, --- binding, -+- dissociation, ..> indirect effect, -/- lost interaction, ... state change.
  HCK/LYN -> GAB2 (phosphorylation)
  GAB2 --- PIK3CA group (PIK3CA, PIK3CB, PIK3CD, PIK3R1, PIK3R2, PIK3R3)
  PIK3CA group -> PLCG1/PLCG2 (binding/association)
  PIK3CA group -> the complex of DNM2 + AMPH/BIN1 (indirect effect)
  PIK3CA group -> Phosphatidylinositol-3,4,5-trisphosphate
  Phosphatidylinositol-3,4,5-trisphosphate --- PLCG1/PLCG2
  Phosphatidylinositol-3,4,5-trisphosphate -> PLD1/PLD2; AKT1/AKT2/AKT3
  Phosphatidylinositol-3,4,5-trisphosphate -> MYO10 (indirect effect)
  AKT1/AKT2/AKT3 -> RPS6KB1/RPS6KB2
  PLCG1/PLCG2 -> D-myo-Inositol 1,4,5-trisphosphate; Diacylglycerol
  Diacylglycerol -> PRKCD/PRKCE
  PRKCD/PRKCE -> RAF1; PLA2G6
  RAF1 -> MAP2K1/141522752 [MAP2K1] (phosphorylation)
  MAP2K1/141522752 [MAP2K1] -> MAPK3/MAPK1 (phosphorylation)
  MAPK3/MAPK1 -> PLA2G4A group (PLA2G4A, PLA2G4D, 141522071 [PLA2G4], 141522077 [PLA2G4])
  PLA2G4A group -> Arachidonate
  PLA2G6 -> Arachidonate
  PLD1/PLD2 -> SPHK2/SPHK1
  PLD1/PLD2 -> Phosphatidate
  Phosphatidate -> PIP5K1C/PIP5K1B/141489498 [PIP5K]; PLPP2/PLPP1/PLPP3
  PLPP2/PLPP1/PLPP3 -> Diacylglycerol
  PIP5K1C/PIP5K1B/141489498 [PIP5K] -> 1-Phosphatidyl-D-myo-inositol 4,5-bisphosphate
  1-Phosphatidyl-D-myo-inositol 4,5-bisphosphate --- SCIN/GSN (indirect effect)
  1-Phosphatidyl-D-myo-inositol 4,5-bisphosphate -> WAS
  WAS -> ACTR2 group (ACTR2, ACTR3B, ACTR3, ARPC5L, ARPC5, ARPC3, ARPC1B, ARPC1A, ARPC2, 141516354 [ACTR2])
  SPHK2/SPHK1 -> Sphingosine 1-phosphate
  SYK -> PIK3CA group; PLCG1/PLCG2 (phosphorylation)
  SYK -> PLD1/PLD2; ARF6; VAV3/VAV1/141505182 [VAV] (indirect effect)
  ARF6 -> PLD1/PLD2; PIP5K1C/PIP5K1B/141489498 [PIP5K]
  VAV3/VAV1/141505182 [VAV] -> RAC1/RAC2
  VAV3/VAV1/141505182 [VAV] -> CDC42 (indirect effect)
  CDC42 -> the complex of WAS + VASP
  RAC1/RAC2 -> PIP5K1C/PIP5K1B/141489498 [PIP5K]; PAK1
  RAC1/RAC2 -> WASF1 group (WASF1, WASF2, WASF3, 141499780 [WASF3]); ARF6 (indirect effect)
  WASF1 group -> ACTR2 group
  PAK1 -> LIMK1/LIMK2 (phosphorylation)
  LIMK1/LIMK2 -| CFL2 (phosphorylation)
  Calcium cation -> PRKCA/PRKCB/PRKCG; SCIN/GSN
  PRKCA/PRKCB/PRKCG -> PLA2G6; NCF1
  CRK/CRKL -> DOCK1 (binding/association)
  DOCK1 -> RAC1/RAC2
  ASAP1/ASAP2/ASAP3 -> ARF6

Genes:
  141489498: 1-phosphatidylinositol-4-phosphate 5-kinase [K00889; EC 2.7.1.68]
  PIP5K1C (141500722): 1-phosphatidylinositol-4-phosphate 5-kinase [K00889; EC 2.7.1.68]
  PIP5K1B (141502139): 1-phosphatidylinositol-4-phosphate 5-kinase [K00889; EC 2.7.1.68]
  PIK3CA (141490744): phosphatidylinositol-4,5-bisphosphate 3-kinase catalytic subunit alpha/beta/delta [K00922; EC 2.7.1.153]
  PIK3CB (141507321): phosphatidylinositol-4,5-bisphosphate 3-kinase catalytic subunit alpha/beta/delta [K00922; EC 2.7.1.153]
  PIK3CD (141509177): phosphatidylinositol-4,5-bisphosphate 3-kinase catalytic subunit alpha/beta/delta [K00922; EC 2.7.1.153]
  PLPP2 (141501171): phospholipid phosphatase [K01080; EC 3.1.3.4, 3.1.3.113, 3.1.3.114, 3.1.3.115]
  PLPP1 (141502027): phospholipid phosphatase [K01080; EC 3.1.3.4, 3.1.3.113, 3.1.3.114, 3.1.3.115]
  PLPP3 (141512418): phospholipid phosphatase [K01080; EC 3.1.3.4, 3.1.3.113, 3.1.3.114, 3.1.3.115]
  PLD1 (141490723): phospholipase D1/2 [K01115; EC 3.1.4.4]
  PLD2 (141514517): phospholipase D1/2 [K01115; EC 3.1.4.4]
  PLCG1 (141505798): phosphatidylinositol phospholipase C, gamma-1 [K01116; EC 3.1.4.11]
  PIK3R1 (141498262): phosphoinositide-3-kinase regulatory subunit alpha/beta/delta [K02649]
  PIK3R2 (141501125): phosphoinositide-3-kinase regulatory subunit alpha/beta/delta [K02649]
  PIK3R3 (141512534): phosphoinositide-3-kinase regulatory subunit alpha/beta/delta [K02649]
  PRKCA (141514180): classical protein kinase C alpha type [K02677; EC 2.7.11.13]
  INPP5D (141489071): phosphatidylinositol-3,4,5-trisphosphate 5-phosphatase 1 [K03084; EC 3.1.3.86]
  RAF1 (141496234): RAF proto-oncogene serine/threonine-protein kinase [K04366; EC 2.7.11.1]
  MAP2K1 (141521659): mitogen-activated protein kinase kinase 1 [K04368; EC 2.7.12.2]
  141522752: mitogen-activated protein kinase kinase 1 [K04368; EC 2.7.12.2]
  MAPK3 (141495705): mitogen-activated protein kinase 1/3 [K04371; EC 2.7.11.24]
  MAPK1 (141502056): mitogen-activated protein kinase 1/3 [K04371; EC 2.7.11.24]
  RAC1 (141498518): Ras-related C3 botulinum toxin substrate 1 [K04392]
  CDC42 (141509018): cell division control protein 42 [K04393]
  PAK1 (141508382): p21-activated kinase 1 [K04409; EC 2.7.11.1]
  CRK (141488799): C-crk adapter molecule crk [K04438]
  CRKL (141502038): C-crk adapter molecule crk [K04438]
  AKT1 (141506437): RAC serine/threonine-protein kinase [K04456; EC 2.7.11.1]
  AKT2 (141509479): RAC serine/threonine-protein kinase [K04456; EC 2.7.11.1]
  AKT3 (141513246): RAC serine/threonine-protein kinase [K04456; EC 2.7.11.1]
  RPS6KB1 (141513591): ribosomal protein S6 kinase beta [K04688; EC 2.7.11.1]
  RPS6KB2 (141518686): ribosomal protein S6 kinase beta [K04688; EC 2.7.11.1]
  SPHK2 (141509922): sphingosine kinase [K04718; EC 2.7.1.91]
  SPHK1 (141514050): sphingosine kinase [K04718; EC 2.7.1.91]
  VAV3 (141488322): guanine nucleotide exchange factor VAV [K05730]
  VAV1 (141500496): guanine nucleotide exchange factor VAV [K05730]
  141505182: guanine nucleotide exchange factor VAV [K05730]
  LIMK1 (141488922): LIM domain kinase 1 [K05743; EC 2.7.11.1]
  LIMK2 (141501946): LIM domain kinase 2 [K05744; EC 2.7.11.1]
  WAS (141498189): Wiskott-Aldrich syndrome protein [K05747]
  WASF2 (141508912): WAS protein family, member 2 [K05748]
  WASF1 (141487797): WAS protein family, member 1 [K05753]
  ARPC5L (141505618): actin related protein 2/3 complex, subunit 5 [K05754]
  ARPC5 (141512881): actin related protein 2/3 complex, subunit 5 [K05754]
  ARPC3 (141501557): actin related protein 2/3 complex, subunit 3 [K05756]
  ARPC1B (141501902): actin related protein 2/3 complex, subunit 1A/1B [K05757]
  ARPC1A (141502371): actin related protein 2/3 complex, subunit 1A/1B [K05757]
  ARPC2 (141490950): actin related protein 2/3 complex, subunit 2 [K05758]
  CFL2 (141506502): cofilin [K05765]
  SCIN (141494322): gelsolin [K05768]
  GSN (141505660): gelsolin [K05768]
  LYN (141497294): tyrosine-protein kinase Lyn [K05854; EC 2.7.10.2]
  SYK (141500571): spleen tyrosine kinase [K05855; EC 2.7.10.2]
  PLCG2 (141504622): phosphatidylinositol phospholipase C, gamma-2 [K05859; EC 3.1.4.11]
  PRKCD (141496090): novel protein kinase C delta type [K06068; EC 2.7.11.13]
  141499780: WAS protein family, member 3 [K06083]
  WASF3 (141507967): WAS protein family, member 3 [K06083]
  VASP (141509606): vasodilator-stimulated phosphoprotein [K06274]
  RAC2 (141515365): Ras-related C3 botulinum toxin substrate 2 [K07860]
  ARF6 (141506563): ADP-ribosylation factor 6 [K07941]
  NCF1 (141488909): neutrophil cytosolic factor 1 [K08011]
  GAB2 (141508400): GRB2-associated-binding protein 2 [K08091]
  HCK (141505744): hemopoietic cell kinase [K08893; EC 2.7.10.2]
  ASAP1 (141499682): Arf-GAP with SH3 domain, ANK repeat and PH domain-containing protein [K12488]
  ASAP2 (141504553): Arf-GAP with SH3 domain, ANK repeat and PH domain-containing protein [K12488]
  ASAP3 (141509001): Arf-GAP with SH3 domain, ANK repeat and PH domain-containing protein [K12488]
  MYO10 (141497662): myosin X [K12559]
  AMPH (141496641): amphiphysin [K12562]
  BIN1 (141507363): amphiphysin [K12562]
  DOCK1 (141520568): dedicator of cytokinesis protein 1 [K13708]
  INPPL1 (141508565): phosphatidylinositol-3,4,5-trisphosphate 5-phosphatase 2 [K15909; EC 3.1.3.86]
  PLA2G4A (141512903): cytosolic phospholipase A2 [K16342; EC 3.1.1.4]
  PLA2G4D (141520278): cytosolic phospholipase A2 [K16342; EC 3.1.1.4]
  141522071: cytosolic phospholipase A2 [K16342; EC 3.1.1.4]
  141522077: cytosolic phospholipase A2 [K16342; EC 3.1.1.4]
  PLA2G6 (141515396): calcium-independent phospholipase A2 [K16343; EC 3.1.1.4]
  ACTR2 (141502559): actin-related protein 2 [K17260]
  141516354: actin-related protein 2 [K17260]
  PRKCE (141501308): novel protein kinase C epsilon type [K18050; EC 2.7.11.13]
  ACTR3B (141492697): actin-related protein 3 [K18584]
  ACTR3 (141507408): actin-related protein 3 [K18584]
  PRKCB (141495469): classical protein kinase C beta type [K19662; EC 2.7.11.13]
  PRKCG (141509944): classical protein kinase C gamma type [K19663; EC 2.7.11.13]
  DNM2 (141500318): dynamin 2 [K23484; EC 3.6.5.5]
